One subsystem of EMBL GEMs Flavobacterium seoulense EM1321, a genome-scale metabolic model of Flavobacterium seoulense EM1321: 8 reactions and 8 genes.
The model file names no subsystems; reactions are grouped by the subsystem or pathway that their identifiers have in BiGG, VMH, KEGG or MetaCyc, so a group may be only a fragment of its pathway.

1. D-serine dehydrogenase
   Nicotinamide adenine dinucleotide phosphate + D-Serine <-> 2-Aminomalonate semialdehyde + H+ + Nicotinamide adenine dinucleotide phosphate - reduced  (cytosol)
   Genes: WP_035659665.1

2. L-serine dehydrogenase, EC 1.1.1.276
   Nicotinamide adenine dinucleotide phosphate + L-Serine <-> 2-Aminomalonate semialdehyde + H+ + Nicotinamide adenine dinucleotide phosphate - reduced  (cytosol)
   Genes: WP_035659665.1

3. Glycerate kinase, EC 2.7.1.31
   ATP + (R)-Glycerate -> D-Glycerate 2-phosphate + ADP + H+  (cytosol)

4. Phosphoglycerate dehydrogenase, EC 1.1.1.95
   3-Phospho-D-glycerate + Nicotinamide adenine dinucleotide -> 3-Phosphohydroxypyruvate + H+ + Nicotinamide adenine dinucleotide - reduced  (cytosol)
   Genes: WP_035656620.1 or WP_035658050.1

5. Phosphoserine transaminase, EC 2.6.1.52
   3-Phosphohydroxypyruvate + L-Glutamate -> 2-Oxoglutarate + O-Phospho-L-serine  (cytosol)
   Genes: WP_035658054.1

6. Phosphoserine phosphatase (L-serine), EC 3.1.3.3
   H2O + O-Phospho-L-serine -> Phosphate + L-Serine  (cytosol)
   Genes: WP_035660592.1

7. Glycine hydroxymethyltransferase, reversible, EC 2.1.2.1
   L-Serine + 5,6,7,8-Tetrahydrofolate <-> Glycine + H2O + 5,10-Methylenetetrahydrofolate  (cytosol)
   Genes: WP_035657911.1

8. Glycine C-acetyltransferase, EC 2.3.1.37
   Acetyl-CoA + Glycine <-> L-2-Amino-3-oxobutanoate + Coenzyme A  (cytosol)
   Genes: WP_035656669.1 or WP_035658218.1

Subsystem: Glycine and Serine Metabolism